Pathway: Glycerophospholipid metabolism - Chondrocystis sp. NIES-4102
KEGG pathway chon00564
Organism: Chondrocystis sp. NIES-4102 (Prokaryotes > Bacteria > Cyanobacteriota > Chondrocystis)
The steps and any description are KEGG's general ones. This genome's genes are matched to them by orthology.
Class: Metabolism > Lipid metabolism

Reactions
  Phosphatidate => CDP-diacylglycerol. CTP + Phosphatidate <=> Diphosphate + CDP-diacylglycerol (R01799, EC 2.7.7.41). Catalysed by phosphatidate cytidylyltransferase: cdsA (NIES4102_09220).
  1,2-Diacyl-sn-glycerol => Phosphatidate. ATP + 1,2-Diacyl-sn-glycerol <=> ADP + Phosphatidate (R02240, EC 2.7.1.107). Catalysed by diacylglycerol kinase (ATP): NIES4102_27850.
  sn-Glycero-3-phosphocholine => sn-Glycerol 3-phosphate + Choline. sn-Glycero-3-phosphocholine + H2O <=> Choline + sn-Glycerol 3-phosphate (R01030, EC 3.1.4.46). Catalysed by glycerophosphoryl diester phosphodiesterase: NIES4102_22490, NIES4102_34570.
  sn-Glycerol 3-phosphate <=> Glycerone phosphate. sn-Glycerol 3-phosphate + NAD+ <=> Glycerone phosphate + NADH + H+ (R00842, EC 1.1.1.94). Catalysed by glycerol-3-phosphate dehydrogenase (NAD(P)+): gpsA (NIES4102_10970).
  1-Acyl-sn-glycerol 3-phosphate => Phosphatidate. Phosphatidate + CoA <=> 1-Acyl-sn-glycerol 3-phosphate + Acyl-CoA (R02241, EC 2.3.1.51). Catalysed by 1-acyl-sn-glycerol-3-phosphate acyltransferase: NIES4102_02510, NIES4102_17550.
  sn-Glycerol 3-phosphate <=> Glycerone phosphate. sn-Glycerol 3-phosphate + NADP+ <=> Glycerone phosphate + NADPH + H+ (R00844, EC 1.1.1.94). Catalysed by glycerol-3-phosphate dehydrogenase (NAD(P)+): gpsA.
  sn-Glycerol 3-phosphate <=> Glycerone phosphate. sn-Glycerol 3-phosphate + FAD <=> Glycerone phosphate + FADH2 (R00848, EC 1.1.5.3). Catalysed by glycerol-3-phosphate dehydrogenase: glpD (NIES4102_31850).
  sn-Glycerol 3-phosphate => 1-Acyl-sn-glycerol 3-phosphate. Acyl phosphate + sn-Glycerol 3-phosphate <=> 1-Acyl-sn-glycerol 3-phosphate + Orthophosphate (R12241, EC 2.3.1.275). Catalysed by acyl phosphate:glycerol-3-phosphate acyltransferase: NIES4102_30340.
  sn-Glycero-3-phosphoethanolamine => Ethanolamine + sn-Glycerol 3-phosphate. sn-Glycero-3-phosphoethanolamine + H2O <=> Ethanolamine + sn-Glycerol 3-phosphate (R01470, EC 3.1.4.46). Catalysed by glycerophosphoryl diester phosphodiesterase: NIES4102_22490, NIES4102_34570.
  CDP-diacylglycerol => Phosphatidylglycerophosphate. CDP-diacylglycerol + sn-Glycerol 3-phosphate <=> CMP + Phosphatidylglycerophosphate (R01801, EC 2.7.8.5). Catalysed by CDP-diacylglycerol---glycerol-3-phosphate 3-phosphatidyltransferase: pgsA_2 (NIES4102_28950).
  Phosphatidylglycerophosphate => Phosphatidylglycerol. Phosphatidylglycerophosphate + H2O <=> Phosphatidylglycerol + Orthophosphate (R02029, EC 3.1.3.27). Catalysed by phosphatidylglycerophosphatase: NIES4102_35010.
  Phosphatidylglycerol => Cardiolipin. 2 Phosphatidylglycerol <=> Cardiolipin + Glycerol (R07390, EC 2.7.8.-). Catalysed by cardiolipin synthase A/B: NIES4102_35790.
  CDP-diacylglycerol => 1-Phosphatidyl-D-myo-inositol. CDP-diacylglycerol + myo-Inositol <=> CMP + 1-Phosphatidyl-D-myo-inositol (R01802, EC 2.7.8.11). Catalysed by CDP-diacylglycerol--inositol 3-phosphatidyltransferase: pgsA_1 (NIES4102_21210).
